Organism: Anthoceros agrestis
Source: MapMan bin assignment (PLAZA 5.0)

CDC48-NPL4-UFD1 chaperone complex (9):
AagrBONN_evm.TU.Sc2ySwM_228.2306 AagrBONN_evm.TU.Sc2ySwM_228.3033 AagrBONN_evm.TU.Sc2ySwM_228.3050 AagrBONN_evm.TU.Sc2ySwM_228.3060 AagrBONN_evm.TU.Sc2ySwM_228.3571 AagrBONN_evm.TU.Sc2ySwM_228.4165 AagrBONN_evm.TU.Sc2ySwM_228.5694 AagrBONN_evm.TU.Sc2ySwM_362.1946 AagrBONN_evm.TU.Sc2ySwM_368.1131

Subgroup 2 (16):
AagrBONN_evm.TU.Sc2ySwM_228.854, AagrBONN_evm.TU.Sc2ySwM_368.575, AagrBONN_evm.TU.Sc2ySwM_368.2110, AagrBONN_evm.TU.Sc2ySwM_344.2827, AagrBONN_evm.TU.Sc2ySwM_344.2536, AagrBONN_evm.TU.Sc2ySwM_368.721, AagrBONN_evm.TU.Sc2ySwM_340.219, AagrBONN_evm.TU.Sc2ySwM_26.3, AagrBONN_evm.TU.Sc2ySwM_228.2742, AagrBONN_evm.TU.Sc2ySwM_344.3295, AagrBONN_evm.TU.Sc2ySwM_228.36, AagrBONN_evm.TU.Sc2ySwM_368.2426, AagrBONN_evm.TU.Sc2ySwM_368.805, AagrBONN_evm.TU.Sc2ySwM_362.2448, AagrBONN_evm.TU.Sc2ySwM_362.367, AagrBONN_evm.TU.Sc2ySwM_117.3155

Subgroup 3 (1):
AagrBONN_evm.TU.Sc2ySwM_368.2570

Inner nuclear (1):
AagrBONN_evm.TU.Sc2ySwM_368.1644

MapMan bin: Protein homeostasis > ubiquitin-proteasome system > membrane-associated protein degradation
Identifier: 19.2.4
Parent bin: Protein homeostasis > ubiquitin-proteasome system
Child terms with annotated genes: Protein homeostasis > ubiquitin-proteasome system > membrane-associated protein degradation > CDC48-NPL4-UFD1 chaperone complex (9); Protein homeostasis > ubiquitin-proteasome system > membrane-associated protein degradation > ER-associated protein degradation (ERAD) (16); Protein homeostasis > ubiquitin-proteasome system > membrane-associated protein degradation > chloroplast-associated protein degradation (CHLORAD) (1); Protein homeostasis > ubiquitin-proteasome system > membrane-associated protein degradation > inner nuclear membrane-associated protein degradation (INMAD) (1)
